# Plpp7
Organism: Mus musculus (translated from human by orthology)
Evidence: text mining, prediction, high-throughput screens or automatic expansion of pathway diagrams; not curated as such by hand
Identifier: Q91WB2
Protein name: Inactive phospholipid phosphatase 7

Text-mined or predicted regulation:
- Transcription factors without a cited paper, each regulates transcription of Plpp7: Adnp, Znf24 [ReMap, DoRothEA confidence D]; Cebpa, Ctcf, E2f1, Egr1, Esr1, Ets1, Fos, Foxa1, Gata2, Gata3, Mitf, Stat1, Tfap2c, Znf263 [PAZAR, DoRothEA confidence D]; Sox2 [HOCOMOCO, PAZAR, DoRothEA confidence C]